# Protein modification > lipidation > glycophosphatidylinositol (GPI) anchor addition > GPI pre-assembly > N-acetylglucosaminyl-phosphatidylinositol de-N-acetylase (PIG-L)

Organism: Manihot esculenta
Source: MapMan bin assignment (MapMan store resource 540)

Genes assigned to this bin (1):
- manes.08g063000

Identifier: 18.3.4.1.2
Parent bin: Protein modification > lipidation > glycophosphatidylinositol (GPI) anchor addition > GPI pre-assembly
